Carbon fixation in photosynthetic organisms - Listeria grayi
KEGG pathway lgz00710
Organism: Listeria grayi (Prokaryotes > Bacteria > Bacilli > Listeria)
Derived from the reference map by orthology, which does not show that the pathway is active here.
Class: Metabolism > Energy metabolism

Reductive pentose phosphate cycle (Calvin cycle) (module M00165, partly present)
1) CO2 + D-Ribulose 1,5-bisphosphate => 3-Phospho-D-glycerate. Reaction R00024. No gene is listed for this step.
2) 3-Phospho-D-glycerate => 3-Phospho-D-glyceroyl phosphate. ATP + 3-Phospho-D-glycerate <=> ADP + 3-Phospho-D-glyceroyl phosphate (R01512, EC 2.7.2.3). Catalysed by phosphoglycerate kinase: pgk (NCTC10812_02425).
3) 3-Phospho-D-glyceroyl phosphate => D-Glyceraldehyde 3-phosphate. D-Glyceraldehyde 3-phosphate + Orthophosphate + NAD+ <=> 3-Phospho-D-glyceroyl phosphate + NADH + H+ (R01061, EC 1.2.1.12). Catalysed by glyceraldehyde 3-phosphate dehydrogenase (phosphorylating): gapA1 (NCTC10812_00309), gap (NCTC10812_02426).
4) D-Glyceraldehyde 3-phosphate <=> Glycerone phosphate (R01015, EC 5.3.1.1). Catalysed by triosephosphate isomerase (TIM): tpiA (NCTC10812_02424).
5) D-Glyceraldehyde 3-phosphate + Glycerone phosphate => D-Fructose 1,6-bisphosphate. D-Fructose 1,6-bisphosphate <=> Glycerone phosphate + D-Glyceraldehyde 3-phosphate (R01068, EC 4.1.2.13). Catalysed by fructose-bisphosphate aldolase, class II: fba_1 (NCTC10812_00299), gatY (NCTC10812_02544).
6) D-Fructose 1,6-bisphosphate => D-Fructose 6-phosphate. D-Fructose 1,6-bisphosphate + H2O <=> D-Fructose 6-phosphate + Orthophosphate (R00762, EC 3.1.3.11). Catalysed by fructose-1,6-bisphosphatase III: fbp (NCTC10812_02014).
7) D-Fructose 6-phosphate + D-Glyceraldehyde 3-phosphate <=> D-Erythrose 4-phosphate + D-Xylulose 5-phosphate (R01067, EC 2.2.1.1). Catalysed by transketolase: tkt_1 (NCTC10812_00375), tkt_2 (NCTC10812_01661), dxs_2 (NCTC10812_02431), tkt_3 (NCTC10812_02432).
8) D-Erythrose 4-phosphate + Glycerone phosphate => Sedoheptulose 1,7-bisphosphate. Sedoheptulose 1,7-bisphosphate <=> Glycerone phosphate + D-Erythrose 4-phosphate (R01829, EC 4.1.2.13). Catalysed by fructose-bisphosphate aldolase, class II: fba_1, gatY.
9) From the product of step 7: D-Erythrose 4-phosphate + D-Fructose 6-phosphate => Sedoheptulose 7-phosphate + D-Glyceraldehyde 3-phosphate. Sedoheptulose 7-phosphate + D-Glyceraldehyde 3-phosphate <=> D-Erythrose 4-phosphate + D-Fructose 6-phosphate (R08575, EC 2.2.1.2). Catalysed by transaldolase: tal (NCTC10812_02746).
10) From the product of step 8: Sedoheptulose 1,7-bisphosphate => Sedoheptulose 7-phosphate. Reaction R01845. No gene is listed for this step.
11) Sedoheptulose 7-phosphate + D-Glyceraldehyde 3-phosphate <=> D-Ribose 5-phosphate + D-Xylulose 5-phosphate (R01641, EC 2.2.1.1). Catalysed by transketolase: tkt_1, tkt_2, dxs_2, tkt_3.
12) D-Ribose 5-phosphate <=> D-Ribulose 5-phosphate (R01056, EC 5.3.1.6). Catalysed by ribose 5-phosphate isomerase A: rpiA (NCTC10812_01906).
13) From the product of step 11: D-Xylulose 5-phosphate => D-Ribulose 5-phosphate. D-Ribulose 5-phosphate <=> D-Xylulose 5-phosphate (R01529, EC 5.1.3.1). Catalysed by ribulose-phosphate 3-epimerase: rpe (NCTC10812_01006).
14) D-Ribulose 5-phosphate => D-Ribulose 1,5-bisphosphate. Reaction R01523. No gene is listed for this step.
